DTTP biosynthesis in Fibroporia radiculosa

Class: Pyrimidine metabolism. Proteins placed by automatic annotation (unreviewed entries).

Member: thymidylate synthase (EC 2.1.1.45). Genes: FIBRA_06955 (J4GTZ3)
  dUMP + (6R)-5,10-methylene-5,6,7,8-tetrahydrofolate = 7,8-dihydrofolate + dTMP [RHEA:12104]
